Organism: Immundisolibacter cernigliae. Proteins placed by automatic annotation (unreviewed entries).

Sub-pathway: L-tryptophan from chorismate
Step 1 of 5: anthranilate synthase (EC 4.1.3.27). Genes: trpE (PG2T_08045, A0A1B1YTN8)
  chorismate + L-glutamine = anthranilate + pyruvate + L-glutamate + H(+) [RHEA:21732]
Step 2 of 5: anthranilate phosphoribosyltransferase (EC 2.4.2.18). Genes: trpD (PG2T_07065, A0A1B1YTJ5)
  N-(5-phospho-beta-D-ribosyl)anthranilate + diphosphate = 5-phospho-alpha-D-ribose 1-diphosphate + anthranilate [RHEA:11768]
Step 3 of 5: phosphoribosylanthranilate isomerase (EC 5.3.1.24). Genes: trpF (PG2T_09290, A0A1B1YUE3)
  N-(5-phospho-beta-D-ribosyl)anthranilate = 1-(2-carboxyphenylamino)-1-deoxy-D-ribulose 5-phosphate [RHEA:21540]
Step 4 of 5: indole-3-glycerol-phosphate synthase (EC 4.1.1.48). Genes: trpC (PG2T_07070, A0A1B1YT24)
  1-(2-carboxyphenylamino)-1-deoxy-D-ribulose 5-phosphate + H(+) = (1S,2R)-1-C-(indol-3-yl)glycerol 3-phosphate + CO2 + H2O [RHEA:23476]
Step 5 of 5: tryptophan synthase (EC 4.2.1.20). Genes: trpB (PG2T_09285, A0A1B1YU77), trpA (PG2T_09280, A0A1B1YUF4)
  (1S,2R)-1-C-(indol-3-yl)glycerol 3-phosphate + L-serine = D-glyceraldehyde 3-phosphate + L-tryptophan + H2O [RHEA:10532]

Pathway: L-tryptophan biosynthesis (amino-acid biosynthesis) in Immundisolibacter cernigliae.
